2-deoxy-D-ribose 1-phosphate degradation in Macrococcoides canis

Class: Carbohydrate degradation. Proteins placed by automatic annotation (unreviewed entries).

Sub-pathway: D-glyceraldehyde 3-phosphate and acetaldehyde from 2-deoxy-alpha-D-ribose 1-phosphate
Step 2 of 2: deoxyribose-phosphate aldolase (EC 4.1.2.4). Genes: deoC2 (MCCS_23130, A0A1W7AE48)
  2-deoxy-D-ribose 5-phosphate = D-glyceraldehyde 3-phosphate + acetaldehyde [RHEA:12821]
